# Sphingomonas rhizophila KACC 19189

Carbohydrate-active enzymes of this genome, by CAZy family (locus or protein name [GenBank protein]).
Taxonomy ID: 2071607
Lineage: cellular organisms; Bacteria; Pseudomonadati; Pseudomonadota; Alphaproteobacteria; Sphingomonadales; Sphingomonadaceae; Sphingomonas
Glycoside Hydrolases (GH) in 27 proteins; GlycosylTransferases (GT) in 31 proteins; Carbohydrate Esterases (CE) in 1 proteins; Carbohydrate-Binding Modules (CBM) in 1 proteins

GH3
  H9L12_00305 [QNN65143.1]
  H9L12_09405 [QNN64524.1]
  H9L12_10290 [QNN64660.1]
  H9L12_09775 [QNN64583.1]
  H9L12_00265 [QNN65138.1]
  H9L12_08870 (NagZ) [QNN66254.1]
GH5
  H9L12_00340 [QNN65148.1]
  H9L12_00400 [QNN66110.1]
GH10
  H9L12_00320 [QNN65145.1]
GH13
  H9L12_01580 [QNN66128.1]
  H9L12_01550 [QNN65348.1]
  H9L12_01965 [QNN65411.1]
  H9L12_01585 [QNN65354.1]
GH23
  H9L12_04815 [QNN65859.1]
  H9L12_05430 [QNN65952.1]
GH27
  H9L12_00335 [QNN66108.1]
GH29
  H9L12_00260 [QNN65137.1]
GH31
  H9L12_00245 [QNN65135.1]
GH35
  H9L12_00240 [QNN65134.1]
GH51
  H9L12_00255 (fragment) [QNN65136.1]
GH74
  H9L12_00235 [QNN66106.1]
GH97
  H9L12_01590 [QNN65355.1]
GH103
  H9L12_05055 [QNN66183.1]
GH108
  H9L12_09825 [QNN66266.1]
GH130
  H9L12_02665 [QNN65519.1]
GH144
  H9L12_10300 [QNN64662.1]
GH171
  H9L12_04585 [QNN65823.1]
GT2
  H9L12_01375 [QNN65316.1]
  H9L12_03965 (fragment) [QNN65724.1]
  H9L12_02860 [QNN66149.1]
  H9L12_01400 [QNN65321.1]
  H9L12_11130 [QNN64791.1]
  H9L12_04195 [QNN66172.1]
GT4
  H9L12_03955 [QNN65722.1]
  H9L12_01960 (fragment) [QNN66135.1]
  H9L12_03235 (fragment) [QNN65604.1]
  H9L12_01275 [QNN65299.1]
  H9L12_03930 (fragment) [QNN65717.1]
  H9L12_01380 [QNN65317.1]
  H9L12_03935 [QNN65718.1]
  H9L12_03855 [QNN66169.1]
  H9L12_07760 [QNN64256.1]
  H9L12_04355 [QNN66175.1]
  H9L12_01365 [QNN65314.1]
  H9L12_01245 (fragment) [QNN65293.1]
  H9L12_01815 [QNN65391.1]
GT14
  H9L12_04265 [QNN65772.1]
GT25
  H9L12_01395 [QNN65320.1]
GT26
  H9L12_01460 [QNN65332.1]
GT28
  H9L12_08940 (MurG) (fragment) [QNN64448.1]
GT51
  H9L12_08150 [QNN64315.1]
  H9L12_07710 [QNN64247.1]
  H9L12_11865 [QNN64905.1]
GT119
  H9L12_04050 (RodA) [QNN65739.1]
  H9L12_08945 [QNN64449.1]
GT122
  H9L12_03910 [QNN65714.1]
GTnc
  H9L12_03940 (fragment) [QNN65719.1]
  H9L12_11190 [QNN64799.1]
CE20
  H9L12_00285 [QNN65140.1]
CBM85+CBM85
  H9L12_06170 [QNN66064.1]